Malonyl-CoA biosynthesis in Desulfurispirillum indicum S5

Class: Lipid metabolism. Proteins placed by automatic annotation (unreviewed entries).

Sub-pathway: malonyl-CoA from acetyl-CoA
Step 1 of 1: biotin carboxylase (EC 6.3.4.14). Genes: Selin_1582 (E6W7E5)
  N(6)-biotinyl-L-lysyl-[protein] + hydrogencarbonate + ATP = N(6)-carboxybiotinyl-L-lysyl-[protein] + ADP + phosphate + H(+) [RHEA:13501]
Step 1 of 1: acetyl-CoA carboxytransferase (EC 2.1.3.15). Genes: accD (Selin_1656, E6W0G8), accA (Selin_2042, E6W2T7)
  N(6)-carboxybiotinyl-L-lysyl-[protein] + acetyl-CoA = N(6)-biotinyl-L-lysyl-[protein] + malonyl-CoA [RHEA:54728]
